A KEGG organism pathway
Organism: Microbacterium lushaniae (Prokaryotes > Bacteria > Actinomycetota > Microbacterium)
The steps and any description are KEGG's general ones. This genome's genes are matched to them by orthology.

## Reactions
2-Amino-3-carboxymuconate semialdehyde => 2-Aminomuconate semialdehyde. 2-Amino-3-carboxymuconate semialdehyde <=> 2-Aminomuconate semialdehyde + CO2 (R04323, EC 4.1.1.45). Catalysed by aminocarboxymuconate-semialdehyde decarboxylase: F6J85_01805, F6J85_08930.
3-Hydroxyanthranilate => Cinnavalininate. 2 3-Hydroxyanthranilate + 4 Oxygen <=> Cinnavalininate + 2 Superoxide + 2 Hydrogen peroxide + 2 H+ (R02670, EC 1.11.1.21, 1.11.1.6). Catalysed by catalase: F6J85_10350; catalase-peroxidase: katG (F6J85_04845).
Indole-3-acetaldehyde => Indole-3-acetate. Indole-3-acetaldehyde + NAD+ + H2O <=> Indole-3-acetate + NADH + H+ (R02678, EC 1.2.1.3). Catalysed by aldehyde dehydrogenase (NAD+): F6J85_16440.
(Indol-3-yl)acetamide => Indole-3-acetate. (Indol-3-yl)acetamide + H2O <=> Indole-3-acetate + Ammonia (R03096, EC 3.5.1.4). Catalysed by amidase: F6J85_00535, F6J85_05385, F6J85_13125.
2-Oxoadipate => Glutaryl-CoA. 2-Oxoadipate + CoA + NAD+ <=> Glutaryl-CoA + CO2 + NADH + H+ (R01933, EC 1.2.1.-). Catalysed by dihydrolipoyl dehydrogenase: lpdA (F6J85_06600), lpdA (F6J85_08815).
Glutaryl-CoA => Crotonoyl-CoA. Glutaryl-CoA + Electron-transferring flavoprotein <=> Crotonoyl-CoA + Reduced electron-transferring flavoprotein + CO2 (R02488, EC 1.3.8.6). Catalysed by glutaryl-CoA dehydrogenase: F6J85_03815, F6J85_15830, F6J85_16340.
Crotonoyl-CoA => (S)-3-Hydroxybutanoyl-CoA. (S)-3-Hydroxybutanoyl-CoA <=> Crotonoyl-CoA + H2O (R03026, EC 4.2.1.17). Catalysed by enoyl-CoA hydratase: F6J85_15920.
Acetoacetyl-CoA => Acetyl-CoA. 2 Acetyl-CoA <=> CoA + Acetoacetyl-CoA (R00238, EC 2.3.1.9). Catalysed by acetyl-CoA C-acetyltransferase: F6J85_14695, F6J85_15950.
5-Hydroxyindoleacetaldehyde => 5-Hydroxyindoleacetate. 5-Hydroxyindoleacetaldehyde + NAD+ + H2O <=> 5-Hydroxyindoleacetate + H+ + NADH (R04903, EC 1.2.1.3). Catalysed by aldehyde dehydrogenase (NAD+): F6J85_16440.

This pathway is Tryptophan metabolism - Microbacterium lushaniae.
KEGG pathway mlz00380
Class: Metabolism > Amino acid metabolism
